One subsystem of EMBL GEMs Mycobacterium fragae DSM 45731, a genome-scale metabolic model of Mycobacterium fragae DSM 45731: 11 reactions and 8 genes.
The model file names no subsystems; reactions are grouped by the subsystem or pathway that their identifiers have in BiGG, VMH, KEGG or MetaCyc, so a group may be only a fragment of its pathway.

1. Palmitoyl CoA desaturase  n C160CoA   n C161CoA, EC 1.14.19.1
   H+ + NADPH + O2 + Palmitoyl-CoA (n-C16:0CoA) → 2 H2O + Hexadecenoyl-CoA (n-C16:1CoA) + NADP+  (cytosol)
   Genes: WP_085195911.1

2. Stearoyl CoA desaturase  n C180CoA   n C181CoA, EC 1.14.19.1
   H+ + NADPH + O2 + Stearoyl-CoA (n-C18:0CoA) → 2 H2O + NADP+ + Octadecenoyl-CoA (n-C18:1CoA)  (cytosol)
   Genes: WP_085193515.1 or WP_085198915.1

3. Fatty acid oxidation (tetradecanoate)
   ATP + 7 CoA + 6 FAD + 6 H2O + 6 NAD+ + Tetradecanoate (n-C14:0) → 7 Acetyl-CoA + AMP + 6 FADH2 + 6 H+ + 6 NADH + Diphosphate  (cytosol)
   Genes: WP_085194724.1 and WP_085195107.1 and WP_085195196.1 and WP_085197691.1

4. FAO10
   ATP + 9 CoA + 7 FAD + 8 H2O + 8 NAD+ + Octadecenoate (n-C18:1) → 9 Acetyl-CoA + AMP + 7 FADH2 + 8 H+ + 8 NADH + Diphosphate  (cytosol)
   Genes: WP_085194724.1 and WP_085195107.1 and WP_085195196.1 and WP_085197691.1

5. FAO11
   ATP + 8 CoA + 6 FAD + 7 H2O + Hexadecenoate (n-C16:1) + 7 NAD+ → 8 Acetyl-CoA + AMP + 6 FADH2 + 7 H+ + 7 NADH + Diphosphate  (cytosol)
   Genes: WP_085194724.1 and WP_085195107.1 and WP_085195196.1 and WP_085197691.1

6. Fatty acid oxidation (n-C16:0)
   ATP + 8 CoA + 7 FAD + 7 H2O + Hexadecanoate (n-C16:0) + 7 NAD+ → 8 Acetyl-CoA + AMP + 7 FADH2 + 7 H+ + 7 NADH + Diphosphate  (cytosol)
   Genes: WP_085194724.1 and WP_085195107.1 and WP_085195196.1 and WP_085197691.1

7. Fatty acid oxidation (octadecanoate)
   ATP + 9 CoA + 8 FAD + 8 H2O + 8 NAD+ + Octadecanoate (n-C18:0) → 9 Acetyl-CoA + AMP + 8 FADH2 + 8 H+ + 8 NADH + Diphosphate  (cytosol)
   Genes: WP_085194724.1 and WP_085195107.1 and WP_085195196.1 and WP_085197691.1

8. Fatty acid synthase  n C120, EC 2.3.1.85
   Decanoate (n-C10:0) + 3 H+ + Malonyl-CoA + 2 NADPH → CO2 + CoA + Dodecanoate (n-C12:0) + H2O + 2 NADP+  (cytosol)

9. FAS200
   3 H+ + Malonyl-CoA + 2 NADPH + Octadecanoate (n-C18:0) → CO2 + CoA + H2O + 2 NADP+ + Arachidic acid  (cytosol)

10. Malonyl-CoA Decarboxylase cytoplasmic, EC 4.1.1.9
   H+ + Malonyl-CoA → Acetyl-CoA + CO2  (cytosol)
   Genes: WP_085193332.1

11. PLCD
   H2O + Phosphatidyl 1D myo inositol → 1,2-Diacyl-sn-glycerol (dihexadecanoyl, n-C16:0) + H+ + 1D-myo-Inositol 1-phosphate  (cytosol)

Subsystem: Fatty Acid Metabolism